Nptn
Organism: Rattus norvegicus (translated from human by orthology)
Identifier: P97546
Protein name: Neuroplastin

Regulation collected from pathway and interaction resources:
- A6IF54 acts on Nptn [CellTalkDB, Fantom5, STRING, iTALK; PMID 32196115]
- Il2rb acts on Nptn [Cellinker; PMID 8507186]
- A0A0G2JSI8 regulates transcription of Nptn [HTRIdb; PMID 20610535]